A KEGG organism pathway
Organism: Rhodophyticola porphyridii (Prokaryotes > Bacteria > Alphaproteobacteria > Rhodophyticola)
Derived from the reference map by orthology, which does not show that the pathway is active here.
Only part of this genome's gene assignments is listed here.

## Reactions
* Methylphosphonate => alpha-D-Ribose 1-methylphosphonate 5-triphosphate. ATP + Methylphosphonate <=> alpha-D-Ribose 1-methylphosphonate 5-triphosphate + Adenine (R10185, EC 2.7.8.37). Catalysed by alpha-D-ribose 1-methylphosphonate 5-triphosphate synthase subunit PhnL: phnL (ABWH90_11875); alpha-D-ribose 1-methylphosphonate 5-triphosphate synthase subunit PhnH: phnH (ABWH90_11840); alpha-D-ribose 1-methylphosphonate 5-triphosphate synthase subunit PhnG: phnG (ABWH90_11835).
* alpha-D-Ribose 1,2-cyclic phosphate 5-phosphate => D-Ribose 1,5-bisphosphate. alpha-D-Ribose 1,2-cyclic phosphate 5-phosphate + H2O <=> D-Ribose 1,5-bisphosphate (R10205, EC 3.1.4.55). Catalysed by phosphoribosyl 1,2-cyclic phosphate phosphodiesterase: ABWH90_01430.

This pathway is Phosphonate and phosphinate metabolism - Rhodophyticola porphyridii.
KEGG pathway rpoh00440
Class: Metabolism > Metabolism of other amino acids
